Fatty Acid Degradation in Nocardiopsis alba ATCC BAA 2165
Subsystem of EMBL GEMs Nocardiopsis alba ATCC BAA 2165, a genome-scale metabolic model of Nocardiopsis alba ATCC BAA 2165. It holds 3 reactions and 4 genes.
The model file names no subsystems; reactions are grouped by the subsystem or pathway that their identifiers have in BiGG, VMH, KEGG or MetaCyc, so a group may be only a fragment of its pathway.

- Crotonoyl-CoA + H+ + NADH => Butanoyl-CoA + NAD+ in the cytosol. Acyl-CoA dehydrogenase (butanoyl-CoA) (EC 1.3.99.2), encoded by WP_014911349.1 or WP_014911558.1.
- H+ + Trans-Hex-2-enoyl-CoA + NADH => Hexanoyl-CoA (n-C6:0CoA) + NAD+ in the cytosol. Acyl-CoA dehydrogenase (hexanoyl-CoA) (EC 1.3.1.44), encoded by WP_014911349.1 or WP_014911558.1.
- ATP + CoA + Tetradecanoate (n-C14:0) => AMP + Diphosphate + Tetradecanoyl-CoA (n-C14:0CoA) in the cytosol. Fatty acid  CoA ligase  tetradecanoate, encoded by WP_014909314.1 or WP_014911230.1.